Bacterial secretion system - Candidatus Nanopusillus acidilobi
KEGG pathway naa03070
Organism: Candidatus Nanopusillus acidilobi (Prokaryotes > Archaea > Nanobdellota > Nanopusillus)
Projected from a reference pathway through KEGG orthologs, so not all of it need apply to this organism.
Only part of this genome's gene assignments is listed here.
Class: Environmental Information Processing > Membrane transport

[Genes]
Nps_01290: preprotein translocase subunit SecD [K03072]
Nps_01535: preprotein translocase subunit SecF [K03074]
Nps_03010: preprotein translocase subunit SecY [K03076]
